Organism: Marihabitans asiaticum. Proteins placed by automatic annotation (unreviewed entries).

Sub-pathway: UDP-N-acetyl-alpha-D-glucosamine from N-acetyl-alpha-D-glucosamine 1-phosphate
Step 1 of 1: UDP-N-acetylglucosamine diphosphorylase (EC 2.7.7.23); glucosamine-1-phosphate N-acetyltransferase (EC 2.3.1.157). Genes: glmU (FB557_1132, A0A560WD56)
  N-acetyl-alpha-D-glucosamine 1-phosphate + UTP + H(+) = UDP-N-acetyl-alpha-D-glucosamine + diphosphate [RHEA:13509]
  alpha-D-glucosamine 1-phosphate + acetyl-CoA = N-acetyl-alpha-D-glucosamine 1-phosphate + CoA + H(+) [RHEA:13725]

Pathway: UDP-N-acetyl-alpha-D-glucosamine biosynthesis (nucleotide-sugar biosynthesis) in Marihabitans asiaticum.
